Threonine and Lysine Metabolism in Methylomicrobium buryatense 5G
Subsystem of EMBL GEMs Methylomicrobium buryatense 5G, a genome-scale metabolic model of Methylomicrobium buryatense 5G. It holds 12 reactions and 13 genes.
The model file names no subsystems; reactions are grouped by the subsystem or pathway that their identifiers have in BiGG, VMH, KEGG or MetaCyc, so a group may be only a fragment of its pathway.

- L-Aspartate 4-semialdehyde + NADP+ + Phosphate <=> 4-Phospho-L-aspartate + H+ + NADPH in the cytosol. Aspartate-semialdehyde dehydrogenase (EC 1.2.1.11), encoded by WP_017842087.1.
- L-Aspartate + ATP <=> 4-Phospho-L-aspartate + ADP in the cytosol. Aspartate kinase (EC 2.7.2.4), encoded by WP_017839999.1.
- L-Allo-threonine + NADP+ <=> L-2-Amino-3-oxobutanoate + H+ + NADPH in the cytosol. L-allo-threonine dehydrogenase (EC 1.1.1.381), encoded by WP_017841337.1.
- L-Aspartate 4-semialdehyde + Pyruvate => 2,3-Dihydrodipicolinate + H+ + 2 H2O in the cytosol. Dihydrodipicolinate synthase, encoded by WP_017839225.1 or WP_017839689.1.
- 2,3-Dihydrodipicolinate + H+ + NADPH => NADP+ + 2,3,4,5-Tetrahydrodipicolinate in the cytosol. Dihydrodipicolinate reductase (NADPH) (EC 1.3.1.26), encoded by WP_026130014.1.
- H2O + Succinyl-CoA + 2,3,4,5-Tetrahydrodipicolinate => CoA + N-Succinyl-2-L-amino-6-oxoheptanedioate in the cytosol. Tetrahydrodipicolinate succinylase (EC 2.3.1.117), encoded by WP_026130075.1.
- 2-Oxoglutarate + N-Succinyl-LL-2,6-diaminoheptanedioate <=> L-Glutamate + N-Succinyl-2-L-amino-6-oxoheptanedioate in the cytosol. Succinyldiaminopimelate transaminase (EC 2.6.1.17), encoded by WP_017839822.1.
- ATP + L-Homoserine => ADP + H+ + O-Phospho-L-homoserine in the cytosol. Homoserine kinase (EC 2.7.1.39), encoded by WP_017840476.1.
- H2O + O-Phospho-L-homoserine => Phosphate + L-Threonine in the cytosol. Threonine synthase (EC 4.2.3.1), encoded by WP_017839314.1.
- H2O + N-Succinyl-LL-2,6-diaminoheptanedioate => LL-2,6-Diaminoheptanedioate + Succinate in the cytosol. Succinyl-diaminopimelate desuccinylase (EC 3.5.1.18), encoded by WP_026130076.1.
- LL-2,6-Diaminoheptanedioate <=> Meso-2,6-Diaminoheptanedioate in the cytosol. Diaminopimelate epimerase (EC 5.1.1.7), encoded by WP_017839109.1.
- Meso-2,6-Diaminoheptanedioate + H+ => CO2 + L-Lysine in the cytosol. Diaminopimelate decarboxylase (EC 4.1.1.20), encoded by WP_017839110.1.

Genes: WP_017842087.1, WP_017839999.1, WP_017841337.1, WP_017839110.1, WP_017839109.1, WP_026130014.1, WP_017839225.1, WP_017839689.1, WP_017840476.1, WP_026130076.1, WP_017839822.1, WP_026130075.1, WP_017839314.1